MapMan bin: Multi-process regulation > SnRK1-kinase regulatory system > SnRK1-activating protein kinase (GRIK)
Species: Oropetium thomaeum
Database: MapMan bin assignment (PLAZA 5.0)
Identifier: 27.3.2
Parent bin: Multi-process regulation > SnRK1-kinase regulatory system

Genes assigned to this bin (3):
- Ot_Chr4_gn35474
- Ot_Chr7_g28145
- Ot_Chr7_gn37752
